AGORA2 Extibacter muris DSM 28560, a genome-scale metabolic model of Extibacter muris DSM 28560: subsystems with one or two reactions

Methane metabolism
- D-arabino-6-Phospho-hex-3-ulose ⇌ D-Fructose 6-phosphate in the cytosol. 6-phospho-3-hexuloisomerase (EC 5.3.1.27), encoded by Extibacter_muris_DSM_28560__.RAST.CDS.3004 or Extibacter_muris_DSM_28560__.RAST.CDS.1605.

Fatty acid oxidation
- acyl carrier protein + Acetyl-CoA ⇌ Acetyl-ACP + Coenzyme A in the cytosol. Acetyl Coenzyme A Acp Transacylase (EC 2.3.1.38), encoded by Extibacter_muris_DSM_28560__.RAST.CDS.791 and Extibacter_muris_DSM_28560__.RAST.CDS.786.
- acyl carrier protein + Malonyl-CoA ⇌ Coenzyme A + Malonyl-[acyl-carrier protein] in the cytosol. Malonyl Coenzyme A-Acp Transacylase (EC 2.3.1.85), encoded by Extibacter_muris_DSM_28560__.RAST.CDS.788.

Butanoate metabolism
- (R)-Acetoin + Coenzyme A + Nicotinamide adenine dinucleotide ⇌ Acetaldehyde + Acetyl-CoA + proton + Nicotinamide adenine dinucleotide - reduced in the cytosol. acetoin dehydrogenase complex (EC 2.3.1.190), encoded by Extibacter_muris_DSM_28560__.RAST.CDS.1293 and unknown gene and Extibacter_muris_DSM_28560__.RAST.CDS.1294 and Extibacter_muris_DSM_28560__.RAST.CDS.544.
- ATP + Butyrate ⇌ ADP + Butanoyl phosphate in the cytosol. Butyrate kinase, reversible (EC 2.7.2.7), encoded by Extibacter_muris_DSM_28560__.RAST.CDS.1051.

Glutathione metabolism
- L-cysteinylglycine + Water → L-cysteine + Glycine in the cytosol. Alanyl Aminopeptidase (Cys-Gly) (EC 3.4.11.1, 3.4.11.2, 3.4.11.23, 3.4.13.-, 3.4.13.18), encoded by (Extibacter_muris_DSM_28560__.RAST.CDS.3295 or Extibacter_muris_DSM_28560__.RAST.CDS.1523) or Extibacter_muris_DSM_28560__.RAST.CDS.154 or Extibacter_muris_DSM_28560__.RAST.CDS.2716 or Extibacter_muris_DSM_28560__.RAST.CDS.732.
- L-cysteinylglycine + L-glutamate → Reduced glutathione + Water in the cytosol. Gamma-glutamyltransferase (EC 2.3.2.2), no gene assigned.

Biotin metabolism
- Holocarboxylase (biotin covalent bound to Lys residue of apoC) + ATP + Bicarbonate → ADP + Carboxybiotin-carboxyl-carrier protein + proton + hydrogenphosphate in the cytosol. biotin-carboxyl-carrier-protein:carbon-dioxide ligase (ADP-forming), encoded by Extibacter_muris_DSM_28560__.RAST.CDS.32 and Extibacter_muris_DSM_28560__.RAST.CDS.783 and unknown gene and Extibacter_muris_DSM_28560__.RAST.CDS.785.

Benzoate degradation
- 2-Carboxy-2,5-dihydro-5-oxofuran-2-acetate + proton → 5-Oxo-4,5-dihydrofuran-2-acetate + Carbon dioxide in the cytosol. 4-carboxymuconolactone decarboxylase (EC 4.1.1.44), encoded by Extibacter_muris_DSM_28560__.RAST.CDS.131.

tRNA Charging
- ATP + L-glutamate + tRNA (Glu) → AMP + L-Glutamyl-tRNA(Glu) + Diphosphate in the cytosol. Glutamyl-tRNA synthetase (EC 6.1.1.17), encoded by Extibacter_muris_DSM_28560__.RAST.CDS.1757.

Biosynthesis of siderophore group nonribosomal peptides
- Water + Isochorismate → 2,3-Dihydro-2,3-dihydroxybenzoate + Pyruvate in the cytosol. isochorismatase (EC 3.3.2.1), encoded by Extibacter_muris_DSM_28560__.RAST.CDS.857 or Extibacter_muris_DSM_28560__.RAST.CDS.3836.
- Isochorismate → Pyruvate + Salicylic acid, o-Hydroxybenzoic acid in the cytosol. Isochorismate pyruvate-lyase (salicylate-forming) (EC 4.1.99.-), encoded by Extibacter_muris_DSM_28560__.RAST.CDS.1863.

Squalene and cholesterol synthesis
- Isopentenyl diphosphate ⇌ Dimethylallyl diphosphate in the cytosol. Isopentenyl-Diphosphate D-Isomerase (EC 5.3.3.2), encoded by Extibacter_muris_DSM_28560__.RAST.CDS.1971.

Naphthalene degradation
- 2-Methylnaphthalene + Fumarate → Naphthyl-2-methyl-succinic acid in the cytosol. Spore photoproduct lyase (EC 4.1.99.-), encoded by Extibacter_muris_DSM_28560__.RAST.CDS.1863.

Oxidative phosphorylation
- Water + Diphosphate → proton + 2 hydrogenphosphate in the cytosol. Inorganic Diphosphatase (EC 3.6.1.1), encoded by Extibacter_muris_DSM_28560__.RAST.CDS.1244.

Plant polysaccharide degradation
- Water + Raffinose → D-Fructose + Melibiose in the cytosol. raffinose hydrolyzing enzyme (EC 3.2.1.26), encoded by Extibacter_muris_DSM_28560__.RAST.CDS.228.

Lipoate metabolism
- ATP + Lipoate ⇌ lipoyl-AMP(1-) + Diphosphate in the cytosol. RE1944 (EC 2.3.1.65), encoded by Extibacter_muris_DSM_28560__.RAST.CDS.1299 or Extibacter_muris_DSM_28560__.RAST.CDS.1686.

Selenoamino acid metabolism
- ATP + Water + Selenide → AMP + hydrogenphosphate + Selenophosphate in the cytosol. Selenophosphate Synthase (EC 2.7.9.3), encoded by Extibacter_muris_DSM_28560__.RAST.CDS.3343.

Lipopolysaccharide biosynthesis
- dTDP-4-dehydro-6-deoxy-L-mannose(2-) + proton + Nicotinamide adenine dinucleotide phosphate - reduced ⇌ dTDP-L-rhamnose + Nicotinamide adenine dinucleotide phosphate in the cytosol. dTDP-4-dehydrorhamnose reductase, reversible (EC 1.1.1.133), encoded by Extibacter_muris_DSM_28560__.RAST.CDS.2698.

Others
- Water + Peptide-L-methionine + Oxidized thioredoxin ⇌ Peptide-L-methionine (R)-S-oxide + Reduced thioredoxin in the cytosol. Peptide-methionine thioredoxin-disulfide S-oxidoreductase, encoded by Extibacter_muris_DSM_28560__.RAST.CDS.2924.

Sulfur metabolism
- proton + Nicotinamide adenine dinucleotide phosphate - reduced + Oxidized thioredoxin ⇌ Nicotinamide adenine dinucleotide phosphate + Reduced thioredoxin in the cytosol. Thioredoxin reductase (EC 1.8.1.9), encoded by Extibacter_muris_DSM_28560__.RAST.CDS.1741 or Extibacter_muris_DSM_28560__.RAST.CDS.3970 or Extibacter_muris_DSM_28560__.RAST.CDS.1508.